Methylglyoxal degradation in Paraburkholderia phytofirmans PsJN

Class: Secondary metabolite metabolism. Proteins placed by automatic annotation (unreviewed entries).

Sub-pathway: (R)-lactate from methylglyoxal
Step 1 of 2: lactoylglutathione lyase (EC 4.4.1.5). Genes: Bphyt_0681 (B2SX66)
  (R)-S-lactoylglutathione = methylglyoxal + glutathione [RHEA:19069]
Step 2 of 2: hydroxyacylglutathione hydrolase (EC 3.1.2.6). Genes: gloB (Bphyt_2871, B2SZS7)
  an S-(2-hydroxyacyl)glutathione + H2O = a 2-hydroxy carboxylate + glutathione + H(+) [RHEA:21864]
